D-ribose degradation in Coleophoma cylindrospora

Class: Carbohydrate metabolism. Proteins placed by automatic annotation (unreviewed entries).

Sub-pathway: D-ribose 5-phosphate from beta-D-ribopyranose
Step 2 of 2: ribokinase (EC 2.7.1.15). Genes: BP6252_00325 (A0A3D8SPP0)
  D-ribose + ATP = D-ribose 5-phosphate + ADP + H(+) [RHEA:13697]
